# Chromatin organisation > post-translational histone modification > PRC1 bifunctional histone ubiquitination and methylation reader complex > core components > modification writer component RING1

Organism: Lotus japonicus
Source: MapMan bin assignment (PLAZA 5.0)

Genes assigned to this bin (3):
- Lj3g0005948
- Lj3g0011048
- Lj4g0011261

Identifier: 12.3.6.1.2
Parent bin: Chromatin organisation > post-translational histone modification > PRC1 bifunctional histone ubiquitination and methylation reader complex > core components
